A KEGG organism pathway
Organism: Nannospalax galili (Upper Galilee mountains blind mole rat) (Eukaryotes > Animals > Mammals > Rodents)
Genes are placed on KEGG's reference pathway by orthology. The organism may not use every step.

## Interactions and regulation (reference wiring, genes placed by orthology)
* Tlr1 binds Tlr2.
* Tlr2 activates Rac1 and the complex of Myd88 + Tollip + Tirap.
* Rac1 activates Pik3cd group (Pik3cd, Pik3ca, Pik3cb, Pik3r2, Pik3r3, Pik3r1).
* Pik3cd group indirectly activates Akt3/Akt2/Akt1.
* Akt3/Akt2/Akt1 indirectly activates Nfkb1/Rela.
* Nfkb1/Rela induces expression of Tnf, Il1b, Il6, Il12a/Il12b, Cxcl8, Ccl5, 103746042 [CCL3] and 103746041 [CCL4].
* Ly96 binds Tlr4.
* Tlr4 activates Myd88 and Ticam2.
* Ticam2 activates Ticam1.
* Ticam1 activates Traf3 and the complex of Traf6 + Ripk1.
* The complex of Traf6 + Ripk1 activates Map3k7.
* Map3k7 activates Ikbkb, Map2k3/Map2k6 and Map2k4/Map2k7 by phosphorylation.
* Ikbkb phosphorylates Nfkbia.
* Nfkbia inhibits Nfkb1/Rela.
* Map2k4/Map2k7 phosphorylates Mapk8/Mapk10/Mapk9.
* Mapk8/Mapk10/Mapk9 phosphorylates Fos/Jun.
* Fos/Jun induces expression of Tnf, Il1b, Il6, Il12a/Il12b, Cxcl8, Ccl5, 103746042 [CCL3] and 103746041 [CCL4].
* Map2k3/Map2k6 phosphorylates Mapk12 group (Mapk12, Mapk11, Mapk13, Mapk14).
* Mapk12 group activates Fos/Jun.
* Traf3 activates the complex of Tbk1 + Ikbke.
* The complex of Tbk1 + Ikbke activates Irf7 and Irf3 by phosphorylation.
* Irf7 induces expression of 103731654 [IFNA] group (103731654 [IFNA], 103732546 [IFNA], 103736148 [IFNA], 103746653 [IFNA], 103746654 [IFNA]) and Ifnb1/103746144 [IFNB].
* Irf3 induces expression of Cd40, Cd80/103742023 [CD80], Cd86, Ifnb1/103746144 [IFNB], Cxcl10, Cxcl11 and Cxcl9.
* Myd88 activates the complex of Irak1 + Irak4 and Fadd.
* Fadd activates Casp8.
* The complex of Irak1 + Irak4 activates Traf6.
* Traf6 activates Map3k7 and Irf5.
* Irf5 induces expression of Tnf, Il1b, Il6, Il12a/Il12b, Cxcl8, Ccl5, 103746042 [CCL3], 103731654 [IFNA] group and Ifnb1/103746144 [IFNB].
* Irf5 is linked to 103746041 [CCL4] (relation type not given).
* Tlr6 binds Tlr2.
* Cd14 activates Tlr4.
* The complex of Myd88 + Tirap activates Traf6.
* Tab1 binds Tab2 and Map3k7.
* The complex of Ikbkb + Chuk + Ikbkg activates Nfkb1.
* Tlr5 activates Myd88.
* Ripk1 inhibits Traf6.
* Map3k8 inhibits Nfkb1.
* Map3k8 phosphorylates Map2k1/Map2k2.
* Map2k1/Map2k2 phosphorylates Mapk3/Mapk1.
* Mapk3/Mapk1 activates Fos/Jun.
* Tlr9 activates Myd88.
* Myd88 activates Irak1.
* Tlr3 activates Ticam1.
* Tlr7/Tlr8 binds Myd88.
* Irak4 binds Traf6.
* Irak4 activates Irak1 by phosphorylation.
* Irak1 activates Irf7 by phosphorylation.
* Traf6 activates Irf7 by phosphorylation.
* Spp1 activates Irf7.
* Chuk phosphorylates Irf7.
* 103731654 [IFNA] group activates Ifnar2/103736454 [IFNAR1].
* Ifnar2/103736454 [IFNAR1] activates Jak1 and Tyk2.
* Tyk2 activates the complex of Irf9 + Stat2 + Stat1.
* The complex of Irf9 + Stat2 + Stat1 induces expression of Cxcl10 and Cxcl11.
* Jak1 activates the complex of Irf9 + Stat2 + Stat1.
* Ifnb1/103746144 [IFNB] activates Ifnar2/103736454 [IFNAR1].
* Stat1 induces expression of Cxcl9.

## Genes
* Pik3cd (103733121): phosphatidylinositol-4,5-bisphosphate 3-kinase catalytic subunit delta [K00922; EC 2.7.1.153]
* Pik3ca (103738596): phosphatidylinositol-4,5-bisphosphate 3-kinase catalytic subunit alpha [K00922; EC 2.7.1.153]
* Pik3cb (103742946): phosphatidylinositol-4,5-bisphosphate 3-kinase catalytic subunit beta [K00922; EC 2.7.1.153]
* Ctsk (103729102): cathepsin K [K01371; EC 3.4.22.38]
* Fadd (103751502): Fas associated via death domain [K02373]
* Nfkb1 (103728077): nuclear factor kappa B subunit 1 [K02580]
* Pik3r2 (103726879): phosphoinositide-3-kinase regulatory subunit 2 [K02649]
* Pik3r3 (103730305): phosphoinositide-3-kinase regulatory subunit 3 [K02649]
* Pik3r1 (103738715): phosphoinositide-3-kinase regulatory subunit 1 [K02649]
* Ripk1 (103732937): receptor interacting serine/threonine kinase 1 [K02861; EC 2.7.11.1]
* Tnf (103724452): tumor necrosis factor [K03156]
* Cd40 (103751235): CD40 molecule [K03160]
* Traf3 (103727622): TNF receptor associated factor 3 [K03174]
* Traf6 (103749513): TNF receptor associated factor 6 [K03175; EC 2.3.2.27]
* Map2k1 (103736801): mitogen-activated protein kinase kinase 1 [K04368; EC 2.7.12.2]
* Map2k2 (103737276): mitogen-activated protein kinase kinase 2 [K04369; EC 2.7.12.2]
* Mapk3 (103726390): mitogen-activated protein kinase 3 [K04371; EC 2.7.11.24]
* Mapk1 (103741442): mitogen-activated protein kinase 1 [K04371; EC 2.7.11.24]
* Fos (103747342): Fos proto-oncogene, AP-1 transcription factor subunit [K04379]
* Cd14 (103736047): CD14 molecule [K04391]
* Rac1 (103726484): ras-related C3 botulinum toxin substrate 1 (rho family, small GTP binding protein Rac1) [K04392]
* Casp8 (103738672): caspase 8 [K04398; EC 3.4.22.61]
* Tab1 (103748567): TGF-beta activated kinase 1 (MAP3K7) binding protein 1 [K04403]
* Tab2 (103731917): TGF-beta activated kinase 1/MAP3K7 binding protein 2 [K04404]
* Map3k8 (103747991): mitogen-activated protein kinase kinase kinase 8 [K04415; EC 2.7.11.25]
* Map3k7 (103739547): mitogen-activated protein kinase kinase kinase 7 [K04427; EC 2.7.11.25]
* Map2k4 (103752052): mitogen-activated protein kinase kinase 4 [K04430; EC 2.7.12.2]
* Map2k7 (103726522): mitogen-activated protein kinase kinase 7 [K04431; EC 2.7.12.2]
* Map2k3 (103724822): mitogen-activated protein kinase kinase 3 [K04432; EC 2.7.12.2]
* Map2k6 (103742218): mitogen-activated protein kinase kinase 6 [K04433; EC 2.7.12.2]
* Mapk8 (103735023): mitogen-activated protein kinase 8 [K04440; EC 2.7.11.24]
* Mapk10 (103748972): mitogen-activated protein kinase 10 [K04440; EC 2.7.11.24]
* Mapk9 (103749366): mitogen-activated protein kinase 9 [K04440; EC 2.7.11.24]
* Mapk12 (103735473): mitogen-activated protein kinase 12 [K04441; EC 2.7.11.24]
* Mapk11 (103735474): mitogen-activated protein kinase 11 [K04441; EC 2.7.11.24]
* Mapk13 (103739659): mitogen-activated protein kinase 13 [K04441; EC 2.7.11.24]
* Mapk14 (103739660): mitogen-activated protein kinase 14 [K04441; EC 2.7.11.24]
* Jun (103737138): Jun proto-oncogene, AP-1 transcription factor subunit [K04448]
* Akt3 (103746884): AKT serine/threonine kinase 3 [K04456; EC 2.7.11.1]
* Akt2 (103750757): AKT serine/threonine kinase 2 [K04456; EC 2.7.11.1]
* Akt1 (103752536): AKT serine/threonine kinase 1 [K04456; EC 2.7.11.1]
* Chuk (103743976): conserved helix-loop-helix ubiquitous kinase [K04467; EC 2.7.11.10]
* Il1b (103739899): interleukin 1 beta [K04519]
* Irf9 (103739430): interferon regulatory factor 9 [K04693]
* Myd88 (103744662): myeloid differentiation primary response 88 [K04729]
* Irak1 (103731212): interleukin 1 receptor associated kinase 1 [K04730; EC 2.7.11.1]
* Irak4 (103728592): interleukin 1 receptor associated kinase 4 [K04733; EC 2.7.11.1]
* Nfkbia (103734016): NFKB inhibitor alpha [K04734]
* Rela (103724994): RELA proto-oncogene, NF-kB subunit [K04735]
* 103736454: interferon receptor 1 [K05130]
* Ifnar2 (103736458): interferon alpha and beta receptor subunit 2 [K05131]
* Tlr1 (103734355): toll-like receptor 1 [K05398]
* Ly96 (103746625): lymphocyte antigen 96 [K05400]
* Tlr3 (103750490): toll like receptor 3 [K05401]
* Tollip (103751100): toll interacting protein [K05402]
* Tirap (103735409): TIR domain containing adaptor protein [K05403]
* Tlr7 (103749969): toll-like receptor 7 [K05404]
* Il6 (103740849): interleukin 6 [K05405]
* Il12a (103745345): interleukin 12A [K05406]
* 103746042: C-C motif chemokine 3-like [K05408]
* Ticam2 (108490307): toll like receptor adaptor molecule 2 [K05409]
* Tbk1 (103730726): TANK binding kinase 1 [K05410; EC 2.7.11.10]
* Irf3 (103743674): interferon regulatory factor 3 [K05411]
* Cd80 (103742022): CD80 molecule [K05412]
* 103742023: CD80 antigen [K05412]
* Cd86 (103741969): CD86 molecule [K05413]
* 103731654: interferon alpha-13-like [K05414]
* 103732546: interferon alpha-13-like [K05414]
* 103736148: interferon alpha-12-like [K05414]
* 103746653: interferon alpha-12-like [K05414]
* 103746654: interferon alpha-1-like [K05414]
* Ifnb1 (103743951): interferon beta 1 [K05415]
* 103746144: interferon beta-like [K05415]
* Cxcl9 (103742479): C-X-C motif chemokine ligand 9 [K05416]
* Il12b (103724546): interleukin 12B [K05425]
* Ticam1 (103737218): toll like receptor adaptor molecule 1 [K05842]
* Spp1 (103731750): secreted phosphoprotein 1 [K06250]
* Ikbkb (103726621): inhibitor of nuclear factor kappa B kinase subunit beta [K07209; EC 2.7.11.10]
* Ikbkg (103731232): inhibitor of nuclear factor kappa B kinase subunit gamma [K07210]
* Ikbke (103725939): inhibitor of nuclear factor kappa B kinase subunit epsilon [K07211; EC 2.7.11.10]
* Irf5 (103744552): interferon regulatory factor 5 [K09446]
* Irf7 (103751080): interferon regulatory factor 7 [K09447]
* Cxcl8 (103742429): C-X-C motif chemokine ligand 8 [K10030]
* Tlr2 (103750991): toll like receptor 2 [K10159]
* Tlr4 (103734505): toll like receptor 4 [K10160]
* Tlr9 (108491637): toll-like receptor 9 [K10161]
* Tlr5 (103726270): toll-like receptor 5 [K10168]
* Tlr6 (108490001): toll like receptor 6 [K10169]
* Tlr8 (103749968): toll-like receptor 8 [K10170]
* Jak1 (103732475): Janus kinase 1 [K11217; EC 2.7.10.2]
* Tyk2 (103747562): tyrosine kinase 2 [K11219; EC 2.7.10.2]
* Stat1 (103736156): signal transducer and activator of transcription 1 [K11220]
* Stat2 (103746519): signal transducer and activator of transcription 2 [K11221]
* Ccl5 (103746044): C-C motif chemokine ligand 5 [K12499]
* Cxcl10 (103742446): C-X-C motif chemokine ligand 10 [K12671]
* Cxcl11 (103742480): C-X-C motif chemokine ligand 11 [K12672]
* 103746041: C-C motif chemokine 4 [K12964]

This pathway is Toll-like receptor signaling pathway - Nannospalax galili (Upper Galilee mountains blind mole rat).
KEGG pathway ngi04620
Class: Organismal Systems > Immune system
